Organism: Ophiocordyceps camponoti-floridani. Proteins placed by automatic annotation (unreviewed entries).

Sub-pathway: lanosterol from farnesyl diphosphate
Step 1 of 3: squalene synthase (EC 2.5.1.21). Genes: GQ602_002377 (A0A8H4VFH7)
  2 (2E,6E)-farnesyl diphosphate + NADPH + H(+) = squalene + 2 diphosphate + NADP(+) [RHEA:32295]
  2 (2E,6E)-farnesyl diphosphate + NADH + H(+) = squalene + 2 diphosphate + NAD(+) [RHEA:32299]
Step 2 of 3: squalene monooxygenase (EC 1.14.14.17). Genes: GQ602_002834 (A0A8H4QB98)
  squalene + reduced [NADPH--hemoprotein reductase] + O2 = (S)-2,3-epoxysqualene + oxidized [NADPH--hemoprotein reductase] + H2O + H(+) [RHEA:25282]

Pathway: lanosterol biosynthesis (terpene metabolism) in Ophiocordyceps camponoti-floridani.
